One subsystem of EMBL GEMs Singulisphaera acidiphila DSM 18658, a genome-scale metabolic model of Singulisphaera acidiphila DSM 18658: 8 reactions and 9 genes.
The model file names no subsystems; reactions are grouped by the subsystem or pathway that their identifiers have in BiGG, VMH, KEGG or MetaCyc, so a group may be only a fragment of its pathway.

1. Agmatine deaminase, EC 3.5.3.12
   Agmatine + H2O -> H+ + Ammonium + N-Carbamoylputrescine  (cytosol)
   Genes: WP_015246941.1

2. N-carbamoylputrescine amidohydrolase
   2 H+ + 2 H2O + N-Carbamoylputrescine -> Bicarbonate + Ammonium + Putrescine  (cytosol)
   Genes: WP_015246942.1

3. Allantoinase, EC 3.5.2.5
   Allantoin + H2O -> Allantoate + H+  (cytosol)
   Genes: WP_015248898.1

4. GLYCL 2, EC 2.1.2.10
   CO2 + 5,10-Methylenetetrahydrofolate + NADH + Ammonium -> Glycine + NAD+ + 5,6,7,8-Tetrahydrofolate  (cytosol)
   Genes: WP_015248576.1

5. Carboxylic acid dissociation
   CO2 + H2O <-> Carbonic acid  (cytosol)
   Genes: WP_015243804.1 or WP_015244844.1 or WP_015246762.1

6. Nitrate reductase (Cytochrome c) periplasmic
   4 H+ [cytosol] + Nitrate [cytosol] + 2 Ferrocytochrome C [cytosol] -> H2O [cytosol] + Nitrite [cytosol] + 2 H+ [periplasm] + 2 Ferricytochrome c [cytosol]

7. Ferredoxin-Nitrite Reductase, EC 1.7.7.1
   8 H+ + Nitrite + 6 Reduced ferredoxin -> 2 H2O + Ammonium + 6 Oxidized ferredoxin  (cytosol)
   Genes: WP_015248978.1

8. Ureidoglycolate hydrolase, EC 3.5.3.19
   2 H+ + H2O + (-)-Ureidoglycolate -> CO2 + Glyoxylate + 2 Ammonium  (cytosol)
   Genes: WP_015246062.1

Genes: WP_015246941.1, WP_015248898.1, WP_015246942.1, WP_015248576.1, WP_015243804.1, WP_015244844.1, WP_015246762.1, WP_015248978.1, WP_015246062.1

Subsystem: Nitrogen metabolism